Pathway: RNA polymerase - Aquicella lusitana
KEGG pathway alg03020
Organism: Aquicella lusitana (Prokaryotes > Bacteria > other Gammaproteobacteria > Aquicella)
Projected from a reference pathway through KEGG orthologs, so not all of it need apply to this organism.
Class: Genetic Information Processing > Transcription

Genes
- rpoB (AQULUS_16240): DNA-directed RNA polymerase subunit beta [K03043; EC 2.7.7.6]
- rpoC (AQULUS_16230): DNA-directed RNA polymerase subunit beta' [K03046; EC 2.7.7.6]
- rpoA (AQULUS_15940): DNA-directed RNA polymerase subunit alpha [K03040; EC 2.7.7.6]
- rpoZ (AQULUS_03150): DNA-directed RNA polymerase subunit omega [K03060; EC 2.7.7.6]
